A KEGG organism pathway
Organism: Leptospira noguchii (Prokaryotes > Bacteria > Spirochaetota > Leptospira)
Derived from the reference map by orthology, which does not show that the pathway is active here.

[Reaction sequence 1]
1. D-Glucose 1-phosphate => dTDP-glucose. dTTP + D-Glucose 1-phosphate <=> Diphosphate + dTDP-glucose (R02328, EC 2.7.7.24). Catalysed by glucose-1-phosphate thymidylyltransferase: rfbA (MAL08_10950), MAL08_14920.
2. dTDP-glucose => dTDP-4-oxo-6-deoxy-D-glucose. dTDP-glucose <=> dTDP-4-oxo-6-deoxy-D-glucose + H2O (R06513, EC 4.2.1.46). Catalysed by dTDP-glucose 4,6-dehydratase: rfbB (MAL08_10955).
3. dTDP-4-oxo-6-deoxy-D-glucose <=> dTDP-4-dehydro-beta-L-rhamnose (R06514, EC 5.1.3.13). Catalysed by dTDP-4-dehydrorhamnose 3,5-epimerase: rfbC (MAL08_10965).
4. dTDP-4-dehydro-beta-L-rhamnose => dTDP-L-rhamnose. dTDP-L-rhamnose + NADP+ <=> dTDP-4-dehydro-beta-L-rhamnose + NADPH + H+ (R02777, EC 1.1.1.133). Catalysed by dTDP-4-dehydrorhamnose reductase: rfbD (MAL08_10960), MAL08_11230.

The pathway described above: Polyketide sugar unit biosynthesis - Leptospira noguchii
KEGG pathway lno00523
Class: Metabolism > Metabolism of terpenoids and polyketides

[Modules complete in this genome]
dTDP-L-Rha biosynthesis, Glc-1P => dTDP-L-Rha (M00793)
